Organism: Salvia bowleyana
Source: MapMan bin assignment (PLAZA 5.0)

Genes assigned to this bin (3):
- SalBow7G4368
- SalBow3G1679
- SalBow6G6822

MapMan bin: Secondary metabolism > terpenoids > cycloartenol biosynthesis > squalene epoxidase
Identifier: 9.1.5.2
Parent bin: Secondary metabolism > terpenoids > cycloartenol biosynthesis
